One subsystem of EMBL GEMs Chromobacterium subtsugae PRAA4 1, a genome-scale metabolic model of Chromobacterium subtsugae PRAA4 1: 3 reactions and 1 gene.
The model file names no subsystems; reactions are grouped by the subsystem or pathway that their identifiers have in BiGG, VMH, KEGG or MetaCyc, so a group may be only a fragment of its pathway.

reaction | equation | compartment | EC | gene rule | PMID
Benzoylsuccinyl-CoA thiolase | CoA + 4 H+ + O-Succinylbenzoyl-CoA <-> Succinyl-CoA + Benzoyl-CoA | cytosol | - | - | -
Succinyl:benzoate CoA transferase | 4 H+ + Succinyl-CoA + Benzoate <-> Succinate + Benzoyl-CoA | cytosol | - | U6151_RS06030 | -
Succinyl:4-hydroxybenzoate CoA transferase | 4-Hydroxybenzoate + Succinyl-CoA <-> Succinate + 4 hydroxybenoyl CoA | cytosol | - | U6151_RS06030 | -

Subsystem: Aromatic Compound degradation